Organism: Jannaschia seohaensis. Proteins placed by automatic annotation (unreviewed entries).

Sub-pathway: GMP from guanine
Step 1 of 1: hypoxanthine phosphoribosyltransferase (EC 2.4.2.8); xanthine phosphoribosyltransferase (EC 2.4.2.22). Genes: gpt (BCF38_104134, A0A2Y9AP03)
  IMP + diphosphate = hypoxanthine + 5-phospho-alpha-D-ribose 1-diphosphate [RHEA:17973]
  GMP + diphosphate = guanine + 5-phospho-alpha-D-ribose 1-diphosphate [RHEA:25424]
  XMP + diphosphate = xanthine + 5-phospho-alpha-D-ribose 1-diphosphate [RHEA:10800]

Pathway: GMP biosynthesis via salvage pathway (purine metabolism) in Jannaschia seohaensis.
